Glyoxylate Metabolism in Lentisphaera araneosa HTCC2155
Subsystem of EMBL GEMs Lentisphaera araneosa HTCC2155, a genome-scale metabolic model of Lentisphaera araneosa HTCC2155. It holds 3 reactions and 2 genes.
The model file names no subsystems; reactions are grouped by the subsystem or pathway that their identifiers have in BiGG, VMH, KEGG or MetaCyc, so a group may be only a fragment of its pathway.

- ATP + (R)-Glycerate => 3-Phospho-D-glycerate + ADP + H+ in the cytosol. Glycerate kinase (EC 2.7.1.31), encoded by WP_007278531.1.
- Glyoxylate + H+ + NADH => Glycolate + NAD+ in the cytosol. Glycolate dehydrogenase (NAD) (EC 1.1.1.79), encoded by WP_007280348.1.
- Glyoxylate + H+ + NADPH => Glycolate + NADP+ in the cytosol. Glycolate dehydrogenase (NADP) (EC 1.1.1.79), encoded by WP_007280348.1.